# D-Amino acid metabolism - Dechloromonas aromatica
KEGG pathway dar00470
Organism: Dechloromonas aromatica (Prokaryotes > Bacteria > Betaproteobacteria > Dechloromonas)
The steps and any description are KEGG's general ones. This genome's genes are matched to them by orthology.
Class: Metabolism > Metabolism of other amino acids

[Reactions]
* D-Ornithine <=> 5-Amino-2-oxopentanoic acid. D-Ornithine + 2-Oxo acid <=> 5-Amino-2-oxopentanoic acid + D-Amino acid (R02459, EC 2.6.1.21). Catalysed by D-alanine transaminase: Daro_0290.
* D-Arginine <=> 5-Guanidino-2-oxopentanoate. D-Arginine + 2-Oxo acid <=> 5-Guanidino-2-oxopentanoate + D-Amino acid (R02924, EC 2.6.1.21). Catalysed by D-alanine transaminase: Daro_0290.
* L-Alanine <=> D-Alanine (R00401, EC 5.1.1.1). Catalysed by alanine racemase: Daro_1986.
* D-Alanine <=> Pyruvate. D-Alanine + 2-Oxoglutarate <=> Pyruvate + D-Glutamate (R01148, EC 2.6.1.21). Catalysed by D-alanine transaminase: Daro_0290.
* D-Alanine => D-Alanyl-D-alanine. ATP + 2 D-Alanine <=> ADP + Orthophosphate + D-Alanyl-D-alanine (R01150, EC 6.3.2.4). Catalysed by D-alanine-D-alanine ligase: Daro_3496.
* D-Alanine <=> Pyruvate. D-Amino acid + Pyruvate <=> 2-Oxo acid + D-Alanine (R01344, EC 2.6.1.21). Catalysed by D-alanine transaminase: Daro_0290.
* D-Glutamate => UDP-N-acetylmuramoyl-L-alanyl-D-glutamate. ATP + UDP-N-acetylmuramoyl-L-alanine + D-Glutamate <=> ADP + Orthophosphate + UDP-N-acetylmuramoyl-L-alanyl-D-glutamate (R02783, EC 6.3.2.9). Catalysed by UDP-N-acetylmuramoylalanine--D-glutamate ligase: Daro_3500.
* L-Glutamate <=> D-Glutamate (R00260, EC 5.1.1.3). Catalysed by glutamate racemase: Daro_3114.
* D-Phenylalanine => Phenylpyruvate. D-Phenylalanine + H2O + Quinone <=> Phenylpyruvate + Ammonia + Hydroquinone (R01374, EC 1.4.5.1). Catalysed by D-amino-acid dehydrogenase: Daro_3842.
* D-Phenylalanine <=> Phenylpyruvate. D-Phenylalanine + 2-Oxoglutarate <=> Phenylpyruvate + D-Glutamate (R01582, EC 2.6.1.21). Catalysed by D-alanine transaminase: Daro_0290.
* LL-2,6-Diaminoheptanedioate <=> meso-2,6-Diaminoheptanedioate (R02735, EC 5.1.1.7). Catalysed by diaminopimelate epimerase: Daro_0192.
* meso-2,6-Diaminoheptanedioate => L-Lysine. meso-2,6-Diaminoheptanedioate <=> L-Lysine + CO2 (R00451, EC 4.1.1.20). Catalysed by diaminopimelate decarboxylase: Daro_0207, Daro_1645, Daro_2435.
* D-Lysine => 6-Amino-2-oxohexanoate. D-Lysine + 2-Oxo acid <=> 6-Amino-2-oxohexanoate + D-Amino acid (R02851, EC 2.6.1.21). Catalysed by D-alanine transaminase: Daro_0290.
